# Phosphonate and phosphinate metabolism - Citrobacter enshiensis
KEGG pathway cens00440
Organism: Citrobacter enshiensis (Prokaryotes > Bacteria > Enterobacteria > Citrobacter)
The steps and any description are KEGG's general ones. This genome's genes are matched to them by orthology.
Class: Metabolism > Metabolism of other amino acids

Reactions
* Methylphosphonate => alpha-D-Ribose 1-methylphosphonate 5-triphosphate. ATP + Methylphosphonate <=> alpha-D-Ribose 1-methylphosphonate 5-triphosphate + Adenine (R10185, EC 2.7.8.37). Catalysed by alpha-D-ribose 1-methylphosphonate 5-triphosphate synthase subunit PhnL: phnL (P2W74_21205); alpha-D-ribose 1-methylphosphonate 5-triphosphate synthase subunit PhnI: P2W74_21190; alpha-D-ribose 1-methylphosphonate 5-triphosphate synthase subunit PhnH: phnH (P2W74_21185); alpha-D-ribose 1-methylphosphonate 5-triphosphate synthase subunit PhnG: phnG (P2W74_21180).
* alpha-D-Ribose 1-methylphosphonate 5-triphosphate => alpha-D-Ribose 1-methylphosphonate 5-phosphate. alpha-D-Ribose 1-methylphosphonate 5-triphosphate + H2O <=> alpha-D-Ribose 1-methylphosphonate 5-phosphate + Diphosphate (R10186, EC 3.6.1.63). Catalysed by alpha-D-ribose 1-methylphosphonate 5-triphosphate diphosphatase: phnM (P2W74_21210).
* alpha-D-Ribose 1-methylphosphonate 5-phosphate => Methane + alpha-D-Ribose 1,2-cyclic phosphate 5-phosphate. alpha-D-Ribose 1-methylphosphonate 5-phosphate + S-Adenosyl-L-methionine + Reduced acceptor <=> alpha-D-Ribose 1,2-cyclic phosphate 5-phosphate + Methane + L-Methionine + 5'-Deoxyadenosine + Acceptor (R10204, EC 4.7.1.1). Catalysed by alpha-D-ribose 1-methylphosphonate 5-phosphate C-P lyase: phnJ (P2W74_21195).
* alpha-D-Ribose 1,2-cyclic phosphate 5-phosphate => D-Ribose 1,5-bisphosphate. alpha-D-Ribose 1,2-cyclic phosphate 5-phosphate + H2O <=> D-Ribose 1,5-bisphosphate (R10205, EC 3.1.4.55). Catalysed by phosphoribosyl 1,2-cyclic phosphate phosphodiesterase: phnP (P2W74_21225).
* 2-Aminoethylphosphonate => 2-Acetamidoethylphosphonate. Acetyl-CoA + 2-Aminoethylphosphonate <=> 2-Acetamidoethylphosphonate + CoA (R11479, EC 2.3.1.280). Catalysed by (aminoalkyl)phosphonate N-acetyltransferase / [protein]-L-lysine N-acetyltransferase: phnO (P2W74_21220).
